Pyrimidine metabolism in Actinotignum timonense
Subsystem of 1870995.7 (emmamglass/ProbioticsAndWomensHealth), a genome-scale metabolic model of Actinotignum timonense. It holds 34 reactions and 33 genes.
The model file names no subsystems; reactions are grouped by the subsystem or pathway that their identifiers have in BiGG, VMH, KEGG or MetaCyc, so a group may be only a fragment of its pathway.
The model names genes by KEGG entries, such as fsl:EJO69_03390. These are probably homologs, not this organism's own genes.

reaction | equation | compartment | EC | gene rule | PMID
2',3'-Cyclic UMP 3'-nucleotidohydrolase | 2',3'-Cyclic UMP + H2O ⇌ 3'-UMP + H+ | cytosol | 3.1.4.16 | fsl:EJO69_03390 | -
3'-nucleotidase (3'-UMP) | H2O + 3'-UMP → Uridine + Phosphate | cytosol | 3.1.3.6 | fsl:EJO69_03390 | -
Uridine:Phosphate Alpha-D-Ribosyltransferase | Phosphate + Uridine ⇌ Uracil + Ribose 1-phosphate | cytosol | 2.4.2.2, 2.4.2.3 | ltr:EVS81_11905 | -
UMP diphosphorylase | Uracil + PRPP → PPi + H+ + UMP | cytosol | 2.4.2.9 | asg:FB03_07130 | -
Ump Kinase | UMP + ATP + H+ ⇌ UDP + ADP | cytosol | 2.7.4.14, 2.7.4.22, 2.7.4.4 | asg:FB03_00650 or arca:HC352_04170 | -
Rxnqt-4150 | H2O + UMP → Phosphate + Uridine | cytosol | 3.1.3.5 | fsl:EJO69_06995 or asg:FB03_03645 or bih:BIP78_1623 or fsl:EJO69_07045 | -
deoxyuridine:orthophosphate 2-deoxy-D-ribosyltransferase | Phosphate + Deoxyuridine ⇌ deoxyribose-1-phosphate + Uracil | cytosol | 2.4.2.1, 2.4.2.23, 2.4.2.3 | ltr:EVS81_11905 | -
2',3'-Cyclic CMP 3'-nucleotidohydrolase | 2',3'-Cyclic CMP + H2O ⇌ 3'-CMP + H+ | cytosol | 3.1.4.16 | fsl:EJO69_03390 | -
3'-nucleotidase (3'-cMP) | H2O + 3'-CMP → Cytidine + Phosphate | cytosol | 3.1.3.6 | fsl:EJO69_03390 | -
Cytidine ribohydrolase | H2O + Cytidine ⇌ D-Ribose + Cytosine | cytosol | 3.2.2.3, 3.2.2.8 | - | -
Cytosine aminohydrolase | Cytosine + H2O + H+ → NH3 + Uracil | cytosol | 3.5.4.1 | asg:FB03_07525 | -
Cytidine-5'-Monophosphate Phosphoribohydrolase | H2O + CMP ⇌ Cytosine + alpha-D-Ribose 5-phosphate | cytosol | 3.2.2.10 | pin:Ping_2775 | -
5'-Nucleotidase (Dcmp) | dCMP + H2O → Deoxycytidine + Phosphate | cytosol | 3.1.3.-, 3.1.3.5 | fsl:EJO69_06995 or asg:FB03_03645 or bih:BIP78_1623 or fsl:EJO69_07045 | -
Cytidine-5'-Monophosphate Phosphohydrolase | H2O + CMP → Phosphate + Cytidine | cytosol | 3.1.3.5, 3.1.3.91 | fsl:EJO69_06995 or asg:FB03_03645 or bih:BIP78_1623 or fsl:EJO69_07045 | -
5-Methylcytosine aminohydrolase | 5-Methylcytosine + H2O + H+ ⇌ Thymine + NH3 | cytosol | 3.5.4.1 | asg:FB03_07525 | -
CARBPSYN-RXN | H2O + 2 ATP + L-Glutamine + H2CO3 → Carbamoylphosphate + 2 ADP + Phosphate + L-Glutamate + 2 H+ | cytosol | 6.3.5.5 | haxi:HAALTHF_04080n or epe:CI789_15070 or mim:AKG07_17020 | -
Cytidylate Kinase | ATP + CMP + H+ ⇌ ADP + CDP | cytosol | 2.7.4.14, 2.7.4.25 | arca:HC352_04170 | -
2'-Deoxycytidine diphosphate:oxidized-thioredoxin 2'-oxidoreductase | CDP + trdrd ⇌ dCDP + H2O + trdox | cytosol | 1.17.4.1 | kcr:Kcr_0134 or asg:FB03_07030 or asg:FB03_07050 or asg:FB03_07435 or jpo:G7058_09485 | -
Cytidylate Kinase | ATP + H+ + dCMP ⇌ ADP + dCDP | cytosol | 2.7.4.14, 2.7.4.25 | arca:HC352_04170 | -
Thioredoxin Reductase (Nadph) | trdox + NADPH + H+ ⇌ trdrd + NADP | cytosol | 1.6.4.5, 1.8.1.9 | tum:CBW65_19860 or req:REQ_25220 or asg:FB03_06540 or cmr:Cycma_1744 | -
2'-Deoxyuridine 5'-diphosphate:oxidized-thioredoxin | UDP + trdrd ⇌ dUDP + H2O + trdox | cytosol | 1.17.4.1 | kcr:Kcr_0134 or asg:FB03_07030 or asg:FB03_07050 or asg:FB03_07435 or jpo:G7058_09485 | -
ATP:dUMP phosphotransferase | dUMP + ATP + H+ ⇌ ADP + dUDP | cytosol | 2.7.4.4, 2.7.4.9 | fra:Francci3_4306 or ase:ACPL_494 or asg:FB03_05220 | -
2'-Deoxyuridine 5'-Triphosphate:Oxydized-Thioredoxin 2'-Oxidoreductase | UTP + trdrd ⇌ H2O + dUTP + trdox | cytosol | 1.17.4.2 | - | -
Dutp Pyrophosphatase | dUTP + H2O → PPi + 2 H+ + dUMP | cytosol | 3.6.1.19, 3.6.1.23 | cst:CLOST_0588 or asg:FB03_03020 | -
5'-Nucleotidase (Dump) | H2O + dUMP → Deoxyuridine + Phosphate | cytosol | 3.1.3.5 | fsl:EJO69_06995 or asg:FB03_03645 or bih:BIP78_1623 or fsl:EJO69_07045 | -
5,10-Methylenetetrahydrofolate:dUMP C-methyltransferase | 5-10-Methylenetetrahydrofolate + dUMP → dTMP + Dihydrofolate | cytosol | 2.1.1.45 | asg:FB03_08815 | -
Thymidylate Kinase | dTMP + ATP + H+ ⇌ dTDP + ADP | cytosol | 2.7.4.12, 2.7.4.13, 2.7.4.9 | fra:Francci3_4306 or ase:ACPL_494 or asg:FB03_05220 | -
5'-nucleotidase (dTMP) | H2O + dTMP → Thymidine + Phosphate | cytosol | 3.1.3.35, 3.1.3.5 | fsl:EJO69_06995 or asg:FB03_03645 or bih:BIP78_1623 or fsl:EJO69_07045 | -
Dctp Deaminase | dCTP + H2O + H+ ⇌ NH3 + dUTP | cytosol | 3.5.4.13 | asg:FB03_07625 | -
3-Hydroxypropionate:Nadp+ Oxidoreductase | Hydracrylic acid + NADP ⇌ 3-Oxopropanoate + NADPH + H+ | cytosol | 1.1.1.-, 1.1.1.298 | bbac:EP01_16495 | -
P1,P4-Bis(5'-Uridyl)-Tetraphosphate Uridylohydrolase | UppppU + H2O → UTP + H+ + UMP | cytosol | 3.6.1.17 | capr:EQM14_14620 | -
CTP synthase | H2O + ATP + L-Glutamine + UTP → ADP + Phosphate + L-Glutamate + CTP + 2 H+ | cytosol | 6.3.4.2 | hhm:BN341_18130 | -
CTP aminohydrolase | H2O + CTP + H+ ⇌ NH3 + UTP | cytosol | 3.5.4.13 | asg:FB03_07625 | -
Utp:Ammonia Ligase (Adp-Forming) | ATP + NH3 + UTP → ADP + Phosphate + CTP + 2 H+ | cytosol | 6.3.4.2 | hhm:BN341_18130 | -